One subsystem of 16bestgem Ectocarpus crouaniorum 2c MALE, a genome-scale metabolic model of Ectocarpus crouaniorum: 3 reactions and 9 genes.

1. Chorismate pyruvatemutase
   chorismate <=> prephenate  (cytosol)
   Genes: E_crouaniorum_2c_M_contig60_15810_1

2. Prephenate hydro-lyase (decarboxylating)
   H+ + prephenate <=> 3-phenyl-2-oxopropanoate + H2O + CO2  (cytosol)
   Genes: (E_crouaniorum_2c_M_contig14_3005_1) or (E_crouaniorum_2c_M_contig26_7746_1) or (E_crouaniorum_2c_M_contig32_9905_1)

3. L-Phenylalanine:2-oxoglutarate aminotransferase
   L-phenylalanine + 2-oxoglutarate <=> 3-phenyl-2-oxopropanoate + L-glutamate  (cytosol)
   Genes: (E_crouaniorum_2c_M_contig2_5326_1) or (E_crouaniorum_2c_M_contig32_9905_1) or (E_crouaniorum_2c_M_contig17_3731_1) or (E_crouaniorum_2c_M_contig9_17579_1) or (E_crouaniorum_2c_M_contig54_14798_1) or (E_crouaniorum_2c_M_contig34_10365_1)

Subsystem: L-phenylalanine biosynthesis I